A KEGG organism pathway
Organism: Serpentinimonas maccroryi (Prokaryotes > Bacteria > Betaproteobacteria > Serpentinimonas)
Projected from a reference pathway through KEGG orthologs, so not all of it need apply to this organism.

Genes:
  SMCB_1178: peptidyl-prolyl cis-trans isomerase [K03767; EC 5.2.1.8]

This pathway is Viral life cycle - HIV-1 - Serpentinimonas maccroryi.
KEGG pathway cbab03250
Class: Genetic Information Processing > Information processing in viruses
